Organism: Rattus norvegicus (translated from human by orthology)
Evidence: text mining, prediction, high-throughput screens or automatic expansion of pathway diagrams; not curated as such by hand

Text-mined or predicted regulation:
- Transcription factors without a cited paper, each regulates transcription of [this gene product]: Esr1, Tfap2c [PAZAR, DoRothEA confidence D]

Target: Smr3a
Identifier: Q64371